Dimethylallyl diphosphate biosynthesis in Alloprevotella rava F0323

Class: Isoprenoid biosynthesis. Proteins placed by automatic annotation (unreviewed entries).

Sub-pathway: dimethylallyl diphosphate from (2E)-4-hydroxy-3-methylbutenyl diphosphate
Step 1 of 1: 4-hydroxy-3-methylbut-2-enyl diphosphate reductase (EC 1.17.7.4). Genes: ispH (HMPREF9332_00711, G5GAW0)
  isopentenyl diphosphate + 2 oxidized [2Fe-2S]-[ferredoxin] + H2O = (2E)-4-hydroxy-3-methylbut-2-enyl diphosphate + 2 reduced [2Fe-2S]-[ferredoxin] + 2 H(+) [RHEA:24488]
  dimethylallyl diphosphate + 2 oxidized [2Fe-2S]-[ferredoxin] + H2O = (2E)-4-hydroxy-3-methylbut-2-enyl diphosphate + 2 reduced [2Fe-2S]-[ferredoxin] + 2 H(+) [RHEA:24825]
